A KEGG organism pathway
Organism: Dickeya aquatica (Prokaryotes > Bacteria > Enterobacteria > Dickeya)
Projected from a reference pathway through KEGG orthologs, so not all of it need apply to this organism.

## Reaction sequence 1 (genes listed for only part of it)
1. Sulfur-carrier protein => Adenylyl-[sulfur-carrier protein]. Sulfur-carrier protein + ATP <=> Adenylyl-[sulfur-carrier protein] + Diphosphate (R07459, EC 2.7.7.73). Catalysed by sulfur carrier protein ThiS adenylyltransferase: thiF (DAQ1742_00303).
2. Adenylyl-[sulfur-carrier protein] => Thiocarboxy-[sulfur-carrier protein]. [Enzyme]-S-sulfanylcysteine + Adenylyl-[sulfur-carrier protein] + Reduced acceptor <=> AMP + Thiocarboxy-[sulfur-carrier protein] + [Enzyme]-cysteine + Acceptor (R07461, EC 2.8.1.4). Catalysed by tRNA uracil 4-sulfurtransferase: thiI (DAQ1742_03227).
3. New starting compound: L-Tyrosine => Iminoglycine. L-Tyrosine + S-Adenosyl-L-methionine + Reduced acceptor <=> Iminoglycine + 4-Cresol + 5'-Deoxyadenosine + L-Methionine + Acceptor (R10246, EC 4.1.99.19). Catalysed by 2-iminoacetate synthase: thiH (DAQ1742_00300).
4. 1-Deoxy-D-xylulose 5-phosphate + Iminoglycine + Thiocarboxy-[sulfur-carrier protein] => 2-[(2R,5Z)-2-Carboxy-4-methylthiazol-5(2H)-ylidene]ethyl phosphate. 1-Deoxy-D-xylulose 5-phosphate + Iminoglycine + Thiocarboxy-[sulfur-carrier protein] <=> 2-[(2R,5Z)-2-Carboxy-4-methylthiazol-5(2H)-ylidene]ethyl phosphate + Sulfur-carrier protein + 2 H2O (R10247, EC 2.8.1.10). Catalysed by thiazole synthase: thiG (DAQ1742_00301).
5. 2-[(2R,5Z)-2-Carboxy-4-methylthiazol-5(2H)-ylidene]ethyl phosphate => 2-(2-Carboxy-4-methylthiazol-5-yl)ethyl phosphate. Reaction R09977. No gene is listed for this step.
6. New starting compound: Aminoimidazole ribotide => 4-Amino-2-methyl-5-(phosphooxymethyl)pyrimidine. Aminoimidazole ribotide + S-Adenosyl-L-methionine <=> 4-Amino-2-methyl-5-(phosphooxymethyl)pyrimidine + 5'-Deoxyadenosine + L-Methionine + Formate + CO (R03472, EC 4.1.99.17). Catalysed by phosphomethylpyrimidine synthase: thiC (DAQ1742_00305).
7. 4-Amino-2-methyl-5-(phosphooxymethyl)pyrimidine => 4-Amino-5-hydroxymethyl-2-methylpyrimidine diphosphate. ATP + 4-Amino-2-methyl-5-(phosphooxymethyl)pyrimidine <=> ADP + 4-Amino-5-hydroxymethyl-2-methylpyrimidine diphosphate (R04509, EC 2.7.4.7). Catalysed by hydroxymethylpyrimidine/phosphomethylpyrimidine kinase: thiD (DAQ1742_01124).
8. 4-Amino-5-hydroxymethyl-2-methylpyrimidine diphosphate + 2-(2-Carboxy-4-methylthiazol-5-yl)ethyl phosphate => Thiamin monophosphate. 4-Amino-5-hydroxymethyl-2-methylpyrimidine diphosphate + 2-(2-Carboxy-4-methylthiazol-5-yl)ethyl phosphate <=> Thiamin monophosphate + Diphosphate + CO2 (R10712, EC 2.5.1.3). Catalysed by thiamine-phosphate pyrophosphorylase: thiE (DAQ1742_00304).
9. Thiamin monophosphate => Thiamin diphosphate. ATP + Thiamin monophosphate <=> ADP + Thiamin diphosphate (R00617, EC 2.7.4.16). Catalysed by thiamine-monophosphate kinase: thiL (DAQ1742_03231).

## Reaction sequence 2 (genes listed for only part of it)
1. 5-(2-Hydroxyethyl)-4-methylthiazole => 4-Methyl-5-(2-phosphooxyethyl)thiazole. Reaction R04448. No gene is listed for this step.
2. New starting compound: 4-Amino-5-hydroxymethyl-2-methylpyrimidine => 4-Amino-2-methyl-5-(phosphooxymethyl)pyrimidine. ATP + 4-Amino-5-hydroxymethyl-2-methylpyrimidine <=> ADP + 4-Amino-2-methyl-5-(phosphooxymethyl)pyrimidine (R03471, EC 2.7.1.49). Catalysed by hydroxymethylpyrimidine/phosphomethylpyrimidine kinase: thiD.
3. 4-Amino-2-methyl-5-(phosphooxymethyl)pyrimidine => 4-Amino-5-hydroxymethyl-2-methylpyrimidine diphosphate. Reaction R04509 (thiD), as in step 7 of reaction sequence 1.
4. 4-Amino-5-hydroxymethyl-2-methylpyrimidine diphosphate + 4-Methyl-5-(2-phosphooxyethyl)thiazole => Thiamin monophosphate. 4-Amino-5-hydroxymethyl-2-methylpyrimidine diphosphate + 4-Methyl-5-(2-phosphooxyethyl)thiazole <=> Diphosphate + Thiamin monophosphate (R03223, EC 2.5.1.3). Catalysed by thiamine-phosphate pyrophosphorylase: thiE.

## Further reactions
- Thiamin monophosphate => Thiamine. Thiamin monophosphate + H2O <=> Thiamine + Orthophosphate (R02135, EC 3.1.3.100). Catalysed by ribosome biogenesis GTPase / thiamine phosphate phosphatase: rsgA (DAQ1742_03976).
- Thiamin diphosphate => Thiamin monophosphate. Thiamin diphosphate + H2O <=> Thiamin monophosphate + Orthophosphate (R00615, EC 3.6.1.-). Catalysed by ribosome biogenesis GTPase / thiamine phosphate phosphatase: rsgA.
- Thiamin diphosphate => Thiamin triphosphate. Thiamin diphosphate + ADP <=> Thiamin triphosphate + AMP (R11319, EC 2.7.4.3). Catalysed by adenylate kinase: adk (DAQ1742_03129).
- Thiamine => Thiamin monophosphate. ATP + Thiamine <=> ADP + Thiamin monophosphate (R02134, EC 2.7.1.89). Catalysed by thiamine kinase: thiK (DAQ1742_02828).
- D-Glyceraldehyde 3-phosphate + Pyruvate => 1-Deoxy-D-xylulose 5-phosphate. Pyruvate + D-Glyceraldehyde 3-phosphate <=> 1-Deoxy-D-xylulose 5-phosphate + CO2 (R05636, EC 2.2.1.7). Catalysed by 1-deoxy-D-xylulose-5-phosphate synthase: dxs (DAQ1742_03230).
- [Enzyme]-cysteine + L-Cysteine => [Enzyme]-S-sulfanylcysteine. [Enzyme]-cysteine + L-Cysteine <=> [Enzyme]-S-sulfanylcysteine + L-Alanine (R07460, EC 2.8.1.7). Catalysed by cysteine desulfurase: iscS (DAQ1742_01091).

## Compounds on the reference map, across all species
NAD+; Pyridoxal phosphate; Pyruvate; Glycine; Thiamin diphosphate; L-Tyrosine; L-Cysteine; D-Glyceraldehyde 3-phosphate; Thiamine; Thiamin monophosphate; 4-Amino-5-hydroxymethyl-2-methylpyrimidine; Thiamine acetic acid; Thiamin triphosphate; Aminoimidazole ribotide; 5-(2-Hydroxyethyl)-4-methylthiazole; 4-Methyl-5-(2-phosphooxyethyl)thiazole; 4-Amino-2-methyl-5-(phosphooxymethyl)pyrimidine; 4-Amino-5-hydroxymethyl-2-methylpyrimidine diphosphate; Thiamine aldehyde; 1-Deoxy-D-xylulose 5-phosphate; Iminoglycine; Sulfur-carrier protein; [Enzyme]-cysteine; [Enzyme]-S-sulfanylcysteine; Adenylyl-[sulfur-carrier protein]; Thiocarboxy-[sulfur-carrier protein]; N-Formyl-4-amino-5-aminomethyl-2-methylpyrimidine; 2-[(2R,5Z)-2-Carboxy-4-methylthiazol-5(2H)-ylidene]ethyl phosphate; 2-(2-Carboxy-4-methylthiazol-5-yl)ethyl phosphate; 4-Amino-5-aminomethyl-2-methylpyrimidine; ADP-5-ethyl-4-methylthiazole-2-carboxylate

This pathway is Thiamine metabolism - Dickeya aquatica.
KEGG pathway daq00730
Class: Metabolism > Metabolism of cofactors and vitamins

## Modules complete in this genome
- Thiamine biosynthesis, prokaryotes, AIR (+ DXP/tyrosine) => TMP/TPP (M00127)

## Related pathways
- Glycolysis / Gluconeogenesis; Purine metabolism; Glycine, serine and threonine metabolism; Cysteine and methionine metabolism; Phenylalanine, tyrosine and tryptophan biosynthesis; Vitamin B6 metabolism
